One subsystem of Roseitalea-porphyridii (paromita98/RECONSTRUCTION-OF-GENOME-SCALE-METABOLIC-MODEL), a genome-scale metabolic model of Roseitalea porphyridii: 8 reactions.

reaction | equation | compartment | EC | gene rule | PMID
dihydrophloroglucinol:NADP+ oxidoreductase | NADP + Dihydrophloroglucinol <-> H+ + NADPH + Phloroglucinol | cytosol | 1.3.1.57 | - | -
rxn07622 | H2O + Dihydrophloroglucinol -> H+ + 3-Hydroxy-5-oxohexanoate | cytosol | 3.7.1.- | - | -
3-hydroxy-5-oxohexanoyl-CoA:acetate CoA-transferase | H+ + Acetyl-CoA + 3-Hydroxy-5-oxohexanoate <-> Acetate + 3-Hydroxy-5-oxohexanoyl-CoA | cytosol | 2.8.3.8 | - | -
Butanoyl-CoA:acetate CoA-transferase | Acetate + Butyryl-CoA <-> Acetyl-CoA + Butyrate | cytosol | 2.8.3.8 | - | -
Acetoacetyl-CoA:acetate CoA-transferase | Acetate + Acetoacetyl-CoA <-> Acetyl-CoA + Acetoacetate | cytosol | 2.8.3.8 | - | -
rxn07624 | CoA + 3-Hydroxy-5-oxohexanoyl-CoA <-> H+ + Acetyl-CoA + (S)-3-Hydroxybutyryl-CoA | cytosol | 2.3.1.- | - | -
Acetyl-CoA:hexanoate-CoA transferase | Acetyl-CoA + Hexanoate <-> Acetate + Hexanoyl-CoA | cytosol | 2.8.3.8 | - | -
Acyl-CoA:acetate CoA-transferase | Acetate + Acyl-CoA -> H+ + Acetyl-CoA + Alkanate | cytosol | 2.8.3.8 | - | -

Subsystem: PHLOROGLUCINOL-DEG-PWY